Degradation of flavonoids - Kutzneria buriramensis
KEGG pathway kbr00946
Organism: Kutzneria buriramensis (Prokaryotes > Bacteria > Actinomycetota > Kutzneria)
The steps and any description are KEGG's general ones. This genome's genes are matched to them by orthology.
Only part of this genome's gene assignments is listed here.
Class: Metabolism > Biosynthesis of other secondary metabolites

[Reactions]
Daidzin => Daidzein. Daidzin + H2O <=> Daidzein + beta-D-Glucose (R13051, EC 3.2.1.21). Catalysed by beta-glucosidase: Q4V65_03480; beta-glucosidase: Q4V65_25650.
Genistin => Genistein. Genistin + H2O <=> Genistein + beta-D-Glucose (R13052, EC 3.2.1.21). Catalysed by beta-glucosidase: Q4V65_03480; beta-glucosidase: Q4V65_25650.
Isoquercitrin => Quercetin. Isoquercitrin + H2O <=> Quercetin + beta-D-Glucose (R13065, EC 3.2.1.21). Catalysed by beta-glucosidase: Q4V65_03480; beta-glucosidase: Q4V65_25650.
Naringenin 7-O-beta-D-glucoside => Naringenin. Naringenin 7-O-beta-D-glucoside + H2O <=> Naringenin + beta-D-Glucose (R13081, EC 3.2.1.21). Catalysed by beta-glucosidase: Q4V65_03480; beta-glucosidase: Q4V65_25650.
